A KEGG organism pathway
Organism: Agrobacterium fabrum (Prokaryotes > Bacteria > Alphaproteobacteria > Agrobacterium)
Projected from a reference pathway through KEGG orthologs, so not all of it need apply to this organism.

Reaction sequence 1
1. L-Serine => O-Acetyl-L-serine. L-Serine + Acetyl-CoA <=> O-Acetyl-L-serine + CoA (R00586, EC 2.3.1.30). Catalysed by serine O-acetyltransferase: cysE (Atu1571).
2. O-Acetyl-L-serine + Hydrogen sulfide => L-Cysteine. O-Acetyl-L-serine + Hydrogen sulfide <=> L-Cysteine + Acetate (R00897, EC 2.5.1.47). Catalysed by cysteine synthase: cysK (Atu0312), cysK (Atu1217).

Reaction sequence 2 (genes listed for only part of it)
1. Sulfate <=> Adenylyl sulfate. ATP + Sulfate <=> Diphosphate + Adenylyl sulfate (R00529, EC 2.7.7.4). Catalysed by sulfate adenylyltransferase subunit 1: cysN (Atu0816); sulfate adenylyltransferase subunit 2: Atu0817.
2. Adenylyl sulfate => 3'-Phosphoadenylyl sulfate. Reaction R00509. No gene is listed for this step.
3. 3'-Phosphoadenylyl sulfate => Sulfite. Thioredoxin + 3'-Phosphoadenylyl sulfate <=> Thioredoxin disulfide + Sulfite + Adenosine 3',5'-bisphosphate (R02021, EC 1.8.4.8). Catalysed by phosphoadenosine phosphosulfate reductase: cysH (Atu0818).
4. Sulfite <=> Hydrogen sulfide. Hydrogen sulfide + 3 NADP+ + 3 H2O <=> Sulfite + 3 NADPH + 3 H+ (R00858, EC 1.8.1.2). Catalysed by sulfite reductase (NADPH) flavoprotein alpha-component: cysJ (Atu0146); sulfite reductase (NADPH) hemoprotein beta-component: cysI (Atu1456).

Reaction sequence 3 (genes listed for only part of it)
1. S,S-Dimethyl-beta-propiothetin => 3-(Methylthio)propanoate. Reaction R10333. No gene is listed for this step.
2. 3-(Methylthio)propanoate => 3-(Methylthio)propanoyl-CoA. Reaction R10820. No gene is listed for this step.
3. 3-(Methylthio)propanoyl-CoA => 3-(Methylthio)acryloyl-CoA. 3-(Methylthio)propanoyl-CoA + Acceptor <=> 3-(Methylthio)acryloyl-CoA + Reduced acceptor (R11130, EC 1.3.99.41). Catalysed by 3-(methylsulfanyl)propanoyl-CoA dehydrogenase: mmgC (Atu0732), acd (Atu0501).
4. 3-(Methylthio)acryloyl-CoA => Methanethiol + Acetaldehyde. 3-(Methylthio)acryloyl-CoA + 2 H2O <=> Acetaldehyde + Methanethiol + CoA + CO2 (R10936, EC 4.2.1.155). Catalysed by (methylthio)acryloyl-CoA hydratase: fad (Atu1417).

Further reactions
  3'-Phosphoadenylyl sulfate => Adenylyl sulfate. 3'-Phosphoadenylyl sulfate + H2O <=> Adenylyl sulfate + Orthophosphate (R00508, EC 3.1.3.7). Catalysed by 3'(2'), 5'-bisphosphate nucleotidase: pssB (Atu2428).
  O-Succinyl-L-homoserine + Hydrogen sulfide => Succinate + L-Homocysteine. O-Succinyl-L-homoserine + Hydrogen sulfide <=> L-Homocysteine + Succinate (R01288, EC 2.5.1.-). Catalysed by O-succinylhomoserine sulfhydrylase: Atu0432.
  Thiosulfate => Sulfite. Thiosulfate + Cyanide ion <=> Sulfite + Thiocyanate (R01931, EC 2.8.1.1). Catalysed by thiosulfate/3-mercaptopyruvate sulfurtransferase: Atu1215.
  L-Homoserine => O-Succinyl-L-homoserine. Succinyl-CoA + L-Homoserine <=> CoA + O-Succinyl-L-homoserine (R01777, EC 2.3.1.46). Catalysed by homoserine O-succinyltransferase/O-acetyltransferase: metA (Atu2718).
  Alkanesulfonate => Sulfite. Alkanesulfonate + Reduced FMN + Oxygen <=> Aldehyde + FMN + Sulfite + H2O (R07210, EC 1.14.14.5). Catalysed by FMN reductase: Atu5527; alkanesulfonate monooxygenase: Atu3426, Atu3279, Atu3430.
  Dimethyl sulfone => Methanesulfonic acid. Dimethyl sulfone + 2 Reduced FMN + 2 Oxygen <=> Methanesulfonic acid + Formaldehyde + 2 FMN + 2 H2O (R10203, EC 1.14.14.35). Catalysed by dimethylsulfone monooxygenase: Atu3446, Atu6078, Atu5526.
  Methanesulfonic acid => Sulfite. Methanesulfonic acid + Reduced FMN + Oxygen <=> FMN + Sulfite + H2O + Formaldehyde (R10206, EC 1.14.14.34, 1.14.14.5). Catalysed by FMN reductase: Atu5527; alkanesulfonate monooxygenase: Atu3426, Atu3279, Atu3430.

Other genes on the map
  Atu3504: ABC transporter [K02048]
  Atu0820: ABC transporter [K02048, K23163]
  Atu3503: ABC transporter [K02046]
  cysT (Atu0821): ABC transporter, membrane spanning protein [K02046]
  Atu3502: ABC transporter [K02047]
  Atu0822: ABC transporter [K02047]
  Atu3501: ABC transporter [K02045; EC 7.3.2.3]
  Atu0823: ABC transporter [K02045; EC 7.3.2.3]
  ssuA (Atu1884): ABC transporter, substrate binding protein (aliphatic sulfonate) [K15553]
  Atu6085: ABC transporter [K15553]
  Atu4154: ABC transporter [K15553]
  ssuA (Atu6059): ABC transporter, substrate binding protein (nitrate/sulfonate) [K15553]
  Atu4262: ABC transporter [K15553]
  nrtB (Atu6086): ABC transporter, membrane spanning protein (nitrate/sulfonate) [K15554]
  ssuC (Atu6057): ABC transporter, membrane spanning protein (nitrate/sulfonates) [K15554]
  Atu4155: ABC transporter [K15554]
  Atu4260: ABC transporter [K15554]
  Atu4156: ABC transporter [K15555; EC 7.6.2.14]
  nrtC (Atu6087): ABC transporter, nucleotide binding/ATPase protein (nitrate/sulfonate) [K15555; EC 7.6.2.14]
  ssuB (Atu6058): ABC transporter, nucleotide binding/ATPase protein (nitrate/sulfonates) [K15555; EC 7.6.2.14]
  Atu4261: ABC transporter [K15555; EC 7.6.2.14]

Compounds on the reference map, across all species
Acetate; Succinate; 3'-Phosphoadenylyl sulfate; Adenosine 3',5'-bisphosphate; Sulfate; L-Serine; Acetaldehyde; Sulfur; Sulfite; L-Cysteine; L-Homocysteine; Adenylyl sulfate; Taurine; L-Homoserine; Hydrogen sulfide; Thiosulfate; Methanethiol; Dimethyl sulfide; O-Acetyl-L-serine; O-Succinyl-L-homoserine; Trithionate; Tetrathionate; 2-(Methylthio)ethanesulfonate; S,S-Dimethyl-beta-propiothetin; 3-(Methylthio)propanoate; Dimethyl sulfone; Dimethyl sulfoxide; Methanesulfonic acid; Alkanesulfonate; S-Sulfanylglutathione; Polysulfide; 3-(Methylthio)propanoyl-CoA; 3-(Methylthio)acryloyl-CoA

The pathway described above: Sulfur metabolism - Agrobacterium fabrum
KEGG pathway atu00920
Class: Metabolism > Energy metabolism

Sulfur is an essential element for life and the metabolism of organic sulfur compounds plays an important role in the global sulfur cycle. Sulfur occurs in various oxidation states ranging from +6 in sulfate to -2 in sulfide (H2S). Sulfate reduction can occur in both an energy consuming assimilatory pathway and an energy producing dissimilatory pathway. The assimilatory pathway, which is found in a wide range of organisms, produces reduced sulfur compounds for the biosynthesis of S-containing amino acids and does not lead to direct excretion of sulfide. In the dissimilatory pathway, which is restricted to obligatory anaerobic bacterial and archaeal lineages, sulfate (or sulfur) is the terminal electron acceptor of the respiratory chain producing large quantities of inorganic sulfide. Both pathways start from the activation of sulfate by reaction with ATP to form adenylyl sulfate (APS). In the assimilatory pathway APS is converted to 3'-phosphoadenylyl sulfate (PAPS) and then reduced to sulfite, and sulfite is further reduced to sulfide by the assimilatory sulfite reductase. In the dissimilatory pathway APS is directly reduced to sulfite, and sulfite is further reduced to sulfide by the dissimilatory sulfite reductase. The capacity for oxidation of sulfur is quite widespread among bacteria and archaea, comprising phototrophs and chemolithoautotrophs. The SOX (sulfur-oxidation) system is a well-known sulfur oxidation pathway and is found in both photosynthetic and non-photosynthetic sulfur-oxidizing bacteria. Green sulfur bacteria and purple sulfur bacteria carry out anoxygenic photosynthesis with reduced sulfur compounds such as sulfide and elemental sulfur, as well as thiosulfate (in some species with the SOX system), as the electron donor for photoautotrophic growth. In some chemolithoautotrophic sulfur oxidizers (such as Thiobacillus denitrificans), it has been suggested that dissimilatory sulfur reduction enzymes operate in the reverse direction, forming a sulfur oxidation pathway from sulfite to APS and then to sulfate.

Modules complete in this genome
  Cysteine biosynthesis, serine => cysteine (M00021)
